# Fructose and mannose metabolism - Chryseoglobus sp. 28M-23
KEGG pathway chre00051
Organism: Chryseoglobus sp. 28M-23 (Prokaryotes > Bacteria > Actinomycetota > Microcella)
Genes are placed on KEGG's reference pathway by orthology. The organism may not use every step.
Only part of this genome's gene assignments is listed here.
Class: Metabolism > Carbohydrate metabolism

[GDP-Man biosynthesis, Fru-6P => GDP-Man (module M01000, complete in this genome)]
1. D-Fructose 6-phosphate <=> D-Mannose 6-phosphate. D-Mannose 6-phosphate <=> D-Fructose 6-phosphate (R00772, EC 5.3.1.8). Catalysed by mannose-6-phosphate isomerase: manA (IE160_09820).
2. D-Mannose 6-phosphate <=> D-Mannose 1-phosphate (R01818, EC 5.4.2.8). Catalysed by phosphomannomutase: IE160_09775, IE160_10175.
3. D-Mannose 1-phosphate => GDP-mannose. GTP + D-Mannose 1-phosphate <=> Diphosphate + GDP-mannose (R00885, EC 2.7.7.13). Catalysed by mannose-1-phosphate guanylyltransferase: IE160_10250.

[GDP-L-Fuc biosynthesis, GDP-Man => GDP-L-Fuc (module M01016, complete in this genome)]
1. GDP-mannose => GDP-4-dehydro-6-deoxy-D-mannose. GDP-mannose <=> GDP-4-dehydro-6-deoxy-D-mannose + H2O (R00888, EC 4.2.1.47). Catalysed by GDPmannose 4,6-dehydratase: IE160_10020.
2. GDP-4-dehydro-6-deoxy-D-mannose => GDP-L-fucose. GDP-L-fucose + NADP+ <=> GDP-4-dehydro-6-deoxy-D-mannose + NADPH + H+ (R05692, EC 1.1.1.271). Catalysed by GDP-L-fucose synthase: IE160_10030.

[Further reactions]
- D-Fructose => D-Fructose 6-phosphate. ATP + D-Fructose <=> ADP + D-Fructose 6-phosphate (R00760, EC 2.7.1.4). Catalysed by fructokinase: IE160_04895.
- D-Fructose 6-phosphate => D-Fructose 1,6-bisphosphate. ATP + D-Fructose 6-phosphate <=> ADP + D-Fructose 1,6-bisphosphate (R00756, EC 2.7.1.11). Catalysed by 6-phosphofructokinase 2: IE160_00530; ATP-dependent phosphofructokinase / diphosphate-dependent phosphofructokinase: IE160_00350.
- D-Fructose 1,6-bisphosphate => D-Fructose 6-phosphate. D-Fructose 1,6-bisphosphate + H2O <=> D-Fructose 6-phosphate + Orthophosphate (R00762, EC 3.1.3.11). Catalysed by fructose-1,6-bisphosphatase II: glpX (IE160_02940).
- D-Fructose 6-phosphate <=> D-Fructose 1,6-bisphosphate. Diphosphate + D-Fructose 6-phosphate <=> Orthophosphate + D-Fructose 1,6-bisphosphate (R00764, EC 2.7.1.90). Catalysed by ATP-dependent phosphofructokinase / diphosphate-dependent phosphofructokinase: IE160_00350.
- D-Fructose 1,6-bisphosphate <=> D-Glyceraldehyde 3-phosphate. D-Fructose 1,6-bisphosphate <=> Glycerone phosphate + D-Glyceraldehyde 3-phosphate (R01068, EC 4.1.2.13). Catalysed by fructose-bisphosphate aldolase, class II: fbaA (IE160_02935).
- D-Glyceraldehyde 3-phosphate <=> Glycerone phosphate (R01015, EC 5.3.1.1). Catalysed by triosephosphate isomerase (TIM): IE160_06320.
- D-Fructose 1-phosphate <=> Glycerone phosphate + D-Glyceraldehyde (R02568, EC 4.1.2.13). Catalysed by fructose-bisphosphate aldolase, class II: fbaA.
- D-Sorbitol => alpha-D-Glucose. D-Sorbitol + Oxygen <=> alpha-D-Glucose + Hydrogen peroxide (R11620, EC 1.1.3.41). Catalysed by alditol oxidase: IE160_10800.
- D-Allose 6-phosphate <=> D-Allulose 6-phosphate (R09030, EC 5.3.1.6). Catalysed by ribose 5-phosphate isomerase B: IE160_08565.
- D-Mannitol 1-phosphate <=> D-Fructose 6-phosphate. D-Mannitol 1-phosphate + NAD+ <=> D-Fructose 6-phosphate + NADH + H+ (R00758, EC 1.1.1.17). Catalysed by mannitol-1-phosphate 5-dehydrogenase: IE160_02400.
- Mannitol => D-Mannitol 1-phosphate. Protein N(pi)-phospho-L-histidine + Mannitol <=> Protein histidine + D-Mannitol 1-phosphate (R02704, EC 2.7.1.197). Catalysed by mannitol PTS system EIIA component: IE160_02395; mannitol PTS system EIICBA or EIICB component: IE160_02390.

[Modules complete in this genome]
- GDP-L-Fuc biosynthesis, GDP-Man => GDP-L-Fuc (M01016)
- GDP-Man biosynthesis, Fru-6P => GDP-Man (M01000)
